Organism: Pseudodesulfovibrio cashew. Proteins placed by automatic annotation (unreviewed entries).

Sub-pathway: UMP from uracil
Step 1 of 1: uracil phosphoribosyltransferase (EC 2.4.2.9). Genes: upp (GM415_16740, A0A6I6JL18)
  UMP + diphosphate = 5-phospho-alpha-D-ribose 1-diphosphate + uracil [RHEA:13017]

Pathway: UMP biosynthesis via salvage pathway (pyrimidine metabolism) in Pseudodesulfovibrio cashew.
